L-arginine biosynthesis in Halorubrum coriense DSM 10284

Class: Amino-acid biosynthesis. Proteins placed by automatic annotation (unreviewed entries).

Sub-pathway: carbamoyl phosphate from bicarbonate
Step 1 of 1: carbamoyl-phosphate synthase (glutamine-hydrolyzing) (EC 6.3.5.5); carbamoyl-phosphate synthase (ammonia) (EC 6.3.4.16). Genes: carB (C464_03043, M0ETK4)
  hydrogencarbonate + L-glutamine + 2 ATP + H2O = carbamoyl phosphate + L-glutamate + 2 ADP + phosphate + 2 H(+) [RHEA:18633]
  hydrogencarbonate + NH4(+) + 2 ATP = carbamoyl phosphate + 2 ADP + phosphate + 2 H(+) [RHEA:18029]

Sub-pathway: L-arginine from L-ornithine and carbamoyl phosphate
Step 2 of 3: argininosuccinate synthase (EC 6.3.4.5). Genes: argG (C464_12585, M0EE33)
  L-citrulline + L-aspartate + ATP = 2-(N(omega)-L-arginino)succinate + AMP + diphosphate + H(+) [RHEA:10932]
Step 3 of 3: argininosuccinate lyase (EC 4.3.2.1). Genes: argH (C464_12590, M0EFY2)
  2-(N(omega)-L-arginino)succinate = fumarate + L-arginine [RHEA:24020]

Not placed at a step:
Member: [amino-group carrier protein]-6-phospho-L-2-aminoadipate reductase (EC 1.2.1.103); [amino-group carrier protein]-5-phospho-L-glutamate reductase (EC 1.2.1.106). Genes: argC (C464_12605, M0EEL0)
  [amino-group carrier protein]-C-terminal-N-(1-carboxy-5-oxopentan-1-yl)-L-glutamine + phosphate + NADP(+) = [amino-group carrier protein]-C-terminal-N-(1-carboxy-5-phosphooxy-5-oxopentan-1-yl)-L-glutamine + NADPH + H(+) [RHEA:41948]
  [amino-group carrier protein]-C-terminal-gamma-(L-glutamyl-5-semialdehyde)-L-glutamate + phosphate + NADP(+) = [amino-group carrier protein]-C-terminal-gamma-(5-phospho-L-glutamyl)-L-glutamate + NADPH + H(+) [RHEA:52668]
Member: [amino group carrier protein]-gamma-(L-lysyl)-L-glutamate aminotransferase (EC 2.6.1.118); [amino-group carrier protein]-gamma-(L-ornithyl)-L-glutamate aminotransferase (EC 2.6.1.124). Genes: lysJ (C464_12615, M0EFY7)
  [amino-group carrier protein]-C-terminal-gamma-(L-lysyl)-L-glutamate + 2-oxoglutarate = [amino-group carrier protein]-C-terminal-N-(1-carboxy-5-oxopentan-1-yl)-L-glutamine + L-glutamate [RHEA:41952]
  [amino-group carrier protein]-C-terminal-gamma-(L-ornithyl)-L-glutamate + 2-oxoglutarate = [amino-group carrier protein]-C-terminal-gamma-(L-glutamyl-5-semialdehyde)-L-glutamate + L-glutamate [RHEA:52672]
Member: [amino-group carrier protein]-L-glutamate 6-kinase (EC 2.7.2.19); [amino-group carrier protein]-L-2-aminoadipate 6-kinase (EC 2.7.2.17). Genes: lysZ (C464_12610, M0EE37)
  [amino-group carrier protein]-C-terminal-gamma-(L-glutamyl)-L-glutamate + ATP = [amino-group carrier protein]-C-terminal-gamma-(5-phospho-L-glutamyl)-L-glutamate + ADP [RHEA:52632]
  [amino-group carrier protein]-C-terminal-N-(1,4-dicarboxybutan-1-yl)-L-glutamine + ATP = [amino-group carrier protein]-C-terminal-N-(1-carboxy-5-phosphooxy-5-oxopentan-1-yl)-L-glutamine + ADP [RHEA:41944]
Member: [amino group carrier protein]-ornithine hydrolase (EC 3.5.1.132); [amino group carrier protein]-lysine hydrolase (EC 3.5.1.130). Genes: lysK (C464_12620, M0EC27)
  [amino-group carrier protein]-C-terminal-gamma-(L-ornithyl)-L-glutamate + H2O = [amino-group carrier protein]-C-terminal-L-glutamate + L-ornithine [RHEA:52676]
  [amino-group carrier protein]-C-terminal-gamma-(L-lysyl)-L-glutamate + H2O = [amino-group carrier protein]-C-terminal-L-glutamate + L-lysine [RHEA:48684]
